# Folate transport and metabolism - Parerythrobacter aurantius
KEGG pathway paui04981
Organism: Parerythrobacter aurantius (Prokaryotes > Bacteria > Alphaproteobacteria > Parerythrobacter)
Derived from the reference map by orthology, which does not show that the pathway is active here.
Only part of this genome's gene assignments is listed here.
Class: Organismal Systems > Digestive system

## Genes
- glyA (WAB17_12565): glycine hydroxymethyltransferase [K00600; EC 2.1.2.1]
